EMBL GEMs Spirulina major PCC 6313: Glycolysis / Gluconeogenesis
Organism: Spirulina major PCC 6313
26 reactions and 36 genes.
The model file names no subsystems; reactions are grouped by the subsystem or pathway that their identifiers have in BiGG, VMH, KEGG or MetaCyc, so a group may be only a fragment of its pathway.

1. Alcohol dehydrogenase (ethanol, NADP), EC 1.1.1.1, 1.1.1.184, 1.1.1.2
   Ethanol + NADP+ ⇌ Acetaldehyde + H+ + NADPH  (cytosol)
   Genes: WP_072619291.1

2. Enolase, EC 4.2.1.11
   D-Glycerate 2-phosphate ⇌ H2O + Phosphoenolpyruvate  (cytosol)
   Genes: WP_072619464.1

3. Pyruvate kinase, EC 2.7.1.40
   ADP + H+ + Phosphoenolpyruvate → ATP + Pyruvate  (cytosol)
   Genes: WP_072621459.1 or WP_072623215.1

4. L-lactate dehydrogenase, EC 1.1.1.27
   L-Lactate + NAD+ ⇌ H+ + NADH + Pyruvate  (cytosol)
   Genes: WP_072622838.1

5. Pyruvate dehydrogenase, EC 2.3.1.12
   CoA + NAD+ + Pyruvate → Acetyl-CoA + CO2 + NADH  (cytosol)
   Genes: WP_072619609.1 and WP_072620267.1 and WP_072622239.1

6. Pyruvate-ferredoxin oxidoreductase, EC 1.2.7.1, 1.2.7.11
   CoA + Pyruvate + 2 Oxidized ferredoxin → Acetyl-CoA + CO2 + H+ + 2 Reduced ferredoxin  (cytosol)
   Genes: WP_072621209.1

7. Phosphoenolpyruvate synthase, EC 2.7.9.2
   ATP + H2O + Pyruvate → AMP + 2 H+ + Phosphoenolpyruvate + Phosphate  (cytosol)
   Genes: WP_072619497.1 or WP_072621421.1 or WP_084669042.1

8. Glucose-1-phosphatase, EC 3.1.3.10
   D-Glucose 1-phosphate + H2O → D-Glucose + Phosphate  (periplasm)
   Genes: WP_072621958.1

9. Glucose 6 phosphate isomerase, EC 5.3.1.9
   Beta D glucose 6 phosphate ⇌ D-Fructose 6-phosphate  (cytosol)
   Genes: WP_072620450.1

10. Fructose 6-phosphate aldolase, EC 4.1.2
   D-Fructose 6-phosphate ⇌ Dihydroxyacetone + Glyceraldehyde 3-phosphate  (cytosol)
   Genes: WP_084669002.1

11. Fructose-bisphosphate aldolase, EC 4.1.2.13
   D-Fructose 1,6-bisphosphate ⇌ Dihydroxyacetone phosphate + Glyceraldehyde 3-phosphate  (cytosol)
   Genes: WP_072619448.1

12. Triose-phosphate isomerase, EC 5.3.1.1
   Dihydroxyacetone phosphate ⇌ Glyceraldehyde 3-phosphate  (cytosol)
   Genes: WP_072620037.1

13. Glyceraldehyde-3-phosphate dehydrogenase, EC 1.2.1.59
   Glyceraldehyde 3-phosphate + NAD+ + Phosphate ⇌ 3-Phospho-D-glyceroyl phosphate + H+ + NADH  (cytosol)
   Genes: WP_072621722.1

14. Glyceraldehyde-3-phosphate dehydrogenase (NAD(P)+) (phosphorylating), EC 1.2.1.59
   3-Phospho-D-glyceroyl phosphate + H+ + NADPH → Glyceraldehyde 3-phosphate + NADP+ + Phosphate  (cytosol)
   Genes: WP_072622008.1

15. Phosphoglycerate kinase, EC 2.7.2.3
   3-Phospho-D-glycerate + ATP ⇌ 3-Phospho-D-glyceroyl phosphate + ADP  (cytosol)
   Genes: WP_072621590.1

16. Phosphofructokinase, EC 2.7.1.11
   ATP + D-Fructose 6-phosphate → ADP + D-Fructose 1,6-bisphosphate + H+  (cytosol)
   Genes: WP_072621163.1

17. Fructose-bisphosphatase, EC 3.1.3.11
   D-Fructose 1,6-bisphosphate + H2O → D-Fructose 6-phosphate + Phosphate  (cytosol)
   Genes: WP_072619260.1 or WP_072622093.1 or WP_072622313.1

18. Glucose-6-phosphate isomerase, EC 5.3.1.9
   D-Glucose 6-phosphate ⇌ D-Fructose 6-phosphate  (cytosol)
   Genes: WP_072620450.1

19. Hexokinase (D-glucose:ATP), EC 2.7.1.2
   ATP + D-Glucose → ADP + D-Glucose 6-phosphate + H+  (cytosol)
   Genes: WP_072621988.1

20. Phosphoglycerate mutase, EC 5.4.2.12
   D-Glycerate 2-phosphate ⇌ 3-Phospho-D-glycerate  (cytosol)
   Genes: WP_072619449.1 or WP_072620325.1 or WP_072621329.1 or WP_072621871.1 or WP_072622515.1

21. 1,4-alpha-glucan branching enzyme (glycogen -> bglycogen), EC 2.4.1.18
   Glycogen → Branching glycogen  (cytosol)
   Genes: WP_072619712.1

22. Glycogen phosphorylase, EC 2.4.1.1
   Branching glycogen + Phosphate → D-Glucose 1-phosphate  (cytosol)
   Genes: WP_072623001.1

23. Glucose-1-phosphate adenylyltransferase, EC 2.7.7.27
   ATP + D-Glucose 1-phosphate + H+ → ADPglucose + Diphosphate  (cytosol)
   Genes: WP_072621958.1

24. Glycogen synthase (ADPGlc), EC 2.4.1.21
   ADPglucose → ADP + Glycogen + H+  (cytosol)
   Genes: WP_072621811.1 or WP_072622087.1

25. Glycogen phosphorylase
   Glycogen + Phosphate → D-Glucose 1-phosphate  (cytosol)
   Genes: WP_072619712.1 or WP_072621193.1 or WP_072623001.1

26. Glycogen debranching enzyme (bglycogen -> glycogen), EC 2.4.1.18
   Branching glycogen → Glycogen  (cytosol)
   Genes: WP_084668849.1